Organism: Marisediminitalea aggregata. Proteins placed by automatic annotation (unreviewed entries).

Sub-pathway: lipid IV(A) from (3R)-3-hydroxytetradecanoyl-[acyl-carrier-protein] and UDP-N-acetyl-alpha-D-glucosamine
Step 1 of 6: acyl-[acyl-carrier-protein]--UDP-N-acetylglucosamine O-acyltransferase (EC 2.3.1.129). Genes: lpxA (SAMN05216361_1172, A0A1M5GU84)
  a (3R)-hydroxyacyl-[ACP] + UDP-N-acetyl-alpha-D-glucosamine = a UDP-3-O-[(3R)-3-hydroxyacyl]-N-acetyl-alpha-D-glucosamine + holo-[ACP] [RHEA:67812]
Step 2 of 6: UDP-3-O-acyl-N-acetylglucosamine deacetylase (EC 3.5.1.108). Genes: lpxC (SAMN05216361_2695, A0A1M5LM48)
  a UDP-3-O-[(3R)-3-hydroxyacyl]-N-acetyl-alpha-D-glucosamine + H2O = a UDP-3-O-[(3R)-3-hydroxyacyl]-alpha-D-glucosamine + acetate [RHEA:67816]
Step 4 of 6: UDP-2,3-diacylglucosamine diphosphatase (EC 3.6.1.54). Genes: lpxH (SAMN05216361_2144, A0A1M5JKG7)
  UDP-2-N,3-O-bis[(3R)-3-hydroxytetradecanoyl]-alpha-D-glucosamine + H2O = 2-N,3-O-bis[(3R)-3-hydroxytetradecanoyl]-alpha-D-glucosaminyl 1-phosphate + UMP + 2 H(+) [RHEA:25213]
Step 6 of 6: tetraacyldisaccharide 4'-kinase (EC 2.7.1.130). Genes: lpxK (SAMN05216361_1852, A0A1M5IXM9)
  a lipid A disaccharide + ATP = a lipid IVA + ADP + H(+) [RHEA:67840]

Pathway: lipid IV(A) biosynthesis (glycolipid biosynthesis) in Marisediminitalea aggregata.
